Amino sugar and nucleotide sugar metabolism - Prunus dulcis (almond)
KEGG pathway pdul00520
Organism: Prunus dulcis (almond) (Eukaryotes > Plants > Eudicots > Rose family)
Derived from the reference map by orthology, which does not show that the pathway is active here.
Class: Metabolism > Carbohydrate metabolism

[UDP-GlcNAc biosynthesis, eukaryotes, Fru-6P => UDP-GlcNAc (module M00892, complete in this genome)]
Step 1: D-Fructose 6-phosphate => D-Glucosamine 6-phosphate. L-Glutamine + D-Fructose 6-phosphate <=> L-Glutamate + D-Glucosamine 6-phosphate (R00768, EC 2.6.1.16). Catalysed by glutamine---fructose-6-phosphate transaminase (isomerizing): 117630717.
Step 2: D-Glucosamine 6-phosphate => N-Acetyl-D-glucosamine 6-phosphate. Acetyl-CoA + D-Glucosamine 6-phosphate <=> CoA + N-Acetyl-D-glucosamine 6-phosphate (R02058, EC 2.3.1.4). Catalysed by glucosamine-phosphate N-acetyltransferase: 117636125.
Step 3: N-Acetyl-D-glucosamine 6-phosphate <=> N-Acetyl-alpha-D-glucosamine 1-phosphate (R08193, EC 5.4.2.3). Catalysed by phosphoacetylglucosamine mutase: 117628237.
Step 4: N-Acetyl-alpha-D-glucosamine 1-phosphate => UDP-N-acetyl-alpha-D-glucosamine. UTP + N-Acetyl-alpha-D-glucosamine 1-phosphate <=> Diphosphate + UDP-N-acetyl-alpha-D-glucosamine (R00416, EC 2.7.7.23). Catalysed by UDP-N-acetylglucosamine/UDP-N-acetylgalactosamine diphosphorylase: 117624856.

[UDP-Glc biosynthesis, Glc => UDP-Glc (module M00549, complete in this genome)]
Step 1: alpha-D-Glucose => alpha-D-Glucose 6-phosphate. ATP + alpha-D-Glucose <=> ADP + alpha-D-Glucose 6-phosphate (R01786, EC 2.7.1.1). Catalysed by hexokinase: 117621533, 117633717, 117624487, 117615931.
Step 2: alpha-D-Glucose 6-phosphate <=> D-Glucose 1-phosphate. D-Glucose 1-phosphate <=> alpha-D-Glucose 6-phosphate (R00959, EC 5.4.2.2). Catalysed by phosphoglucomutase: 117628789, 117617771.
Step 3: D-Glucose 1-phosphate <=> UDP-glucose. UTP + D-Glucose 1-phosphate <=> Diphosphate + UDP-glucose (R00289, EC 2.7.7.64, 2.7.7.9). Catalysed by UTP--glucose-1-phosphate uridylyltransferase: 117618865, 117621259; UDP-sugar pyrophosphorylase: 117614229.

[UDP-Xyl/L-Ara biosynthesis, UDP-Glc => UDP-Xyl => UDP-L-Ala (module M00997, complete in this genome)]
Step 1: UDP-glucose => UDP-glucuronate. UDP-glucose + H2O + 2 NAD+ <=> UDP-glucuronate + 2 NADH + 2 H+ (R00286, EC 1.1.1.22). Catalysed by UDPglucose 6-dehydrogenase: 117627925, 117621449, 117634633, 117627154, 117627710.
Step 2: UDP-glucuronate => UDP-D-xylose. UDP-glucuronate <=> UDP-D-xylose + CO2 (R01384, EC 4.1.1.35). Catalysed by UDP-glucuronate decarboxylase: 117631138, 117620116, 117633152, 117636763, 117615891; UDP-apiose/xylose synthase: 117630059.
Step 3: UDP-D-xylose <=> UDP-L-arabinose. UDP-L-arabinose <=> UDP-D-xylose (R01473, EC 5.1.3.5). Catalysed by UDP-arabinose 4-epimerase: 117622321, 117624554.

[GDP-Man biosynthesis, Man => GDP-Man (module M01015, complete in this genome)]
Step 1: D-Mannose => D-Mannose 6-phosphate. ATP + D-Mannose <=> ADP + D-Mannose 6-phosphate (R01326, EC 2.7.1.1). Catalysed by hexokinase: 117621533, 117633717, 117624487, 117615931.
Step 2: D-Mannose 6-phosphate <=> D-Mannose 1-phosphate (R01818, EC 5.4.2.8). Catalysed by phosphomannomutase: 117618709, 117613172, 117636979.
Step 3: D-Mannose 1-phosphate <=> GDP-mannose. GTP + D-Mannose 1-phosphate <=> Diphosphate + GDP-mannose (R00885, EC 2.7.7.13). Catalysed by mannose-1-phosphate guanylyltransferase: 117629193, 117617808, 117620962.

[UDP-L-Ara biosynthesis, L-Ala => UDP-L-Ala (module M00998, complete in this genome)]
Step 1: L-Arabinose => beta-L-Arabinose 1-phosphate. ATP + L-Arabinose <=> ADP + beta-L-Arabinose 1-phosphate (R01754, EC 2.7.1.46). Catalysed by L-arabinokinase: 117635723.
Step 2: beta-L-Arabinose 1-phosphate <=> UDP-L-arabinose. UTP + beta-L-Arabinose 1-phosphate <=> Diphosphate + UDP-L-arabinose (R03077, EC 2.7.7.64). Catalysed by UDP-sugar pyrophosphorylase: 117614229.

[UDP-GlcA biosynthesis, myo-inositol => GlcA => UDP-GlcA (module M00994, complete in this genome)]
Step 1: myo-Inositol => D-Glucuronate. myo-Inositol + Oxygen <=> D-Glucuronate + H2O (R01184, EC 1.13.99.1). Catalysed by inositol oxygenase: 117621483, 117628103, 117633863, 117636248.
Step 2: D-Glucuronate => D-Glucuronate 1-phosphate. ATP + D-Glucuronate <=> ADP + D-Glucuronate 1-phosphate (R01476, EC 2.7.1.43). Catalysed by glucuronokinase: 117621194.
Step 3: D-Glucuronate 1-phosphate <=> UDP-glucuronate. UTP + D-Glucuronate 1-phosphate <=> Diphosphate + UDP-glucuronate (R01381, EC 2.7.7.64). Catalysed by UDP-sugar pyrophosphorylase: 117614229.

[GDP-L-Fuc biosynthesis, L-Fuc => GDP-L-Fuc (module M01001, complete in this genome)]
Step 1: L-Fucose => L-Fucose 1-phosphate. ATP + L-Fucose <=> ADP + L-Fucose 1-phosphate (R03161, EC 2.7.1.52). Catalysed by fucokinase / fucose-1-phosphate guanylyltransferase: 117617124.
Step 2: L-Fucose 1-phosphate <=> GDP-L-fucose. GTP + L-Fucose 1-phosphate <=> Diphosphate + GDP-L-fucose (R01951, EC 2.7.7.30). Catalysed by fucokinase / fucose-1-phosphate guanylyltransferase: 117617124.

[Further reactions]
N-Acetyl-alpha-D-galactosamine 1-phosphate <=> UDP-N-acetyl-D-galactosamine. UTP + N-Acetyl-alpha-D-galactosamine 1-phosphate <=> Diphosphate + UDP-N-acetyl-D-galactosamine (R10183, EC 2.7.7.83). Catalysed by UDP-N-acetylglucosamine/UDP-N-acetylgalactosamine diphosphorylase: 117624856.
D-Fructose 6-phosphate <=> D-Mannose 6-phosphate. D-Mannose 6-phosphate <=> D-Fructose 6-phosphate (R00772, EC 5.3.1.8). Catalysed by mannose-6-phosphate isomerase: 117622057, 117615511.
alpha-D-Galactose 1-phosphate <=> UDP-alpha-D-galactose. UDP-glucose + alpha-D-Galactose 1-phosphate <=> D-Glucose 1-phosphate + UDP-alpha-D-galactose (R00955, EC 2.7.7.12). Catalysed by UDPglucose--hexose-1-phosphate uridylyltransferase: 117634397.
UDP-glucuronate <=> UDP-D-galacturonate (R01385, EC 5.1.3.6). Catalysed by UDP-glucuronate 4-epimerase: 117617219, 117619028, 117634263, 117635705, 117627010.
UDP-glucose <=> UDP-alpha-D-galactose (R00291, EC 5.1.3.2). Catalysed by UDP-glucose 4-epimerase: 117628664, 117627652.
Chitin => N-Acetyl-D-glucosamine. Chitin + H2O <=> N-Acetyl-D-glucosamine + Chitin (R01206, EC 3.2.1.14). Catalysed by chitinase: 117616744, 117617050, 117617051, 117617654, 117618560, 117618792, 117618818, 117619387, 117619528, 117633037, 117633480, 117633514, 117634484, 117635057, 117613342, 117614536, 117616062, 117614235; basic endochitinase B: 117635050, 117612204.
D-Glucosamine => D-Glucosamine 6-phosphate. ATP + D-Glucosamine <=> ADP + D-Glucosamine 6-phosphate (R01961, EC 2.7.1.1). Catalysed by hexokinase: 117621533, 117633717, 117624487, 117615931.
Chitin => Chitobiose. Chitin + H2O <=> Chitobiose + Chitin (R02334, EC 3.2.1.14). Catalysed by chitinase: 117616744, 117617050, 117617051, 117617654, 117618560, 117618792, 117618818, 117619387, 117619528, 117633037, 117633480, 117633514, 117634484, 117635057, 117613342, 117614536, 117616062, 117614235; basic endochitinase B: 117635050, 117612204.
Chitobiose => N-Acetyl-D-glucosamine. Chitobiose + H2O <=> 2 N-Acetyl-D-glucosamine (R00022, EC 3.2.1.52). Catalysed by hexosaminidase: 117619323, 117619481.
alpha-D-Glucose 6-phosphate <=> beta-D-Fructose 6-phosphate (R02740, EC 5.3.1.9). Catalysed by glucose-6-phosphate isomerase: 117625876, 117638374.
alpha-D-Glucose 6-phosphate <=> D-Fructose 6-phosphate (R13199, EC 5.3.1.9). Catalysed by glucose-6-phosphate isomerase: 117625876, 117638374.
D-Glucose 1-phosphate <=> ADP-glucose. ATP + D-Glucose 1-phosphate <=> Diphosphate + ADP-glucose (R00948, EC 2.7.7.27). Catalysed by glucose-1-phosphate adenylyltransferase: 117623253, 117623510, 117634945, 117636216, 117637079, 117638026.
UDP-glucose => UDP-6-sulfoquinovose. UDP-glucose + Sulfite <=> UDP-6-sulfoquinovose + H2O (R05775, EC 3.13.1.1). Catalysed by UDP-sulfoquinovose synthase: 117614291.
UDP-glucuronate => UDP-apiose. UDP-glucuronate <=> UDP-apiose + CO2 (R01386). Catalysed by UDP-apiose/xylose synthase: 117630059.
1,4-beta-D-Xylan => D-Xylose. D-Xylose + 1,4-beta-D-Xylan <=> 1,4-beta-D-Xylan + H2O (R01433, EC 3.2.1.37). Catalysed by xylan 1,4-beta-xylosidase: 117623998, 117637271, 117614706.
UDP-L-arabinose <=> UDP-L-arabinofuranose (R09009, EC 5.4.99.30). Catalysed by reversibly glycosylated polypeptide / UDP-arabinopyranose mutase: 117616261, 117631915, 117621550, 117627169, 117627690, 117638344.
Arabinan => L-Arabinose. Arabinan + H2O <=> Arabinan + L-Arabinose (R01762, EC 3.2.1.55). Catalysed by alpha-L-arabinofuranosidase: 117634167, 117634370, 117634371.
GDP-mannose <=> GDP-L-galactose (R00889, EC 5.1.3.18). Catalysed by GDP-D-mannose 3', 5'-epimerase: 117630761, 117613821.
GDP-mannose <=> GDP-L-gulose (R07672, EC 5.1.3.18). Catalysed by GDP-D-mannose 3', 5'-epimerase: 117630761, 117613821.
alpha-D-Galactose 1-phosphate <=> UDP-alpha-D-galactose. UTP + alpha-D-Galactose 1-phosphate <=> Diphosphate + UDP-alpha-D-galactose (R00502, EC 2.7.7.64). Catalysed by UDP-sugar pyrophosphorylase: 117614229.
1-Phospho-alpha-D-galacturonate => D-Galacturonate. ATP + D-Galacturonate <=> ADP + 1-Phospho-alpha-D-galacturonate (R01980, EC 2.7.1.44). Catalysed by galacturonokinase: 117613874.
UDP-D-galacturonate => Pectin. n UDP-D-galacturonate <=> n UDP + Pectin (R05191, EC 2.4.1.43). Catalysed by alpha-1,4-galacturonosyltransferase: 117617261, 117628622, 117631202, 117621213, 117622939, 117636673, 117626248, 117637061, 117637125.
GDP-L-fucose <=> GDP-4-dehydro-6-deoxy-D-mannose. GDP-L-fucose + NADP+ <=> GDP-4-dehydro-6-deoxy-D-mannose + NADPH + H+ (R05692, EC 1.1.1.271). Catalysed by GDP-L-fucose synthase: 117625449.
D-Fructose => D-Fructose 6-phosphate. ATP + D-Fructose <=> ADP + D-Fructose 6-phosphate (R00760, EC 2.7.1.1, 2.7.1.4). Catalysed by hexokinase: 117621533, 117633717, 117624487, 117615931; fructokinase: 117617953, 117618974, 117620694, 117621457, 117636730.
alpha-D-Xylose 1-phosphate <=> UDP-D-xylose. UTP + alpha-D-Xylose 1-phosphate <=> Diphosphate + UDP-D-xylose (R01471, EC 2.7.7.64). Catalysed by UDP-sugar pyrophosphorylase: 117614229.

[Other genes on the map]
117633054: NADH--cytochrome b5 reductase 1-like [K00326; EC 1.6.2.2]
117633597: NADH-cytochrome b5 reductase-like protein [K00326; EC 1.6.2.2]
117635580: NADH--cytochrome b5 reductase 1 isoform X1 [K00326; EC 1.6.2.2]
117621492: trifunctional UDP-glucose 4,6-dehydratase/UDP-4-keto-6-deoxy-D-glucose 3,5-epimerase/UDP-4-keto-L-rhamnose-reductase RHM1-like [K12450; EC 4.2.1.76]
117623908: trifunctional UDP-glucose 4,6-dehydratase/UDP-4-keto-6-deoxy-D-glucose 3,5-epimerase/UDP-4-keto-L-rhamnose-reductase RHM1 [K12450; EC 4.2.1.76]
117614704: trifunctional UDP-glucose 4,6-dehydratase/UDP-4-keto-6-deoxy-D-glucose 3,5-epimerase/UDP-4-keto-L-rhamnose-reductase RHM1-like [K12450; EC 4.2.1.76]
117634159: GDP-mannose 4,6 dehydratase 1 [K01711; EC 4.2.1.47]

[Compounds on the reference map, across all species]
UDP-glucose; D-Glucose; UDP-N-acetyl-alpha-D-glucosamine; UDP-alpha-D-galactose; D-Fructose 6-phosphate; D-Fructose; GDP-mannose; D-Glucose 1-phosphate; CMP-N-acetylneuraminate; N-Acetyl-D-glucosamine; D-Mannose; UDP-glucuronate; D-Xylose; UDP-D-xylose; D-Glucuronate; UDP-N-acetyl-D-galactosamine; D-Arabinose; L-Arabinose; alpha-D-Glucose; N-Acetylneuraminate; D-Mannose 6-phosphate; GDP-L-fucose; D-Glucosamine; D-Galacturonate; D-Glucosamine 6-phosphate; N-Acetyl-D-glucosamine 6-phosphate; GDP-glucose; alpha-D-Galactose 1-phosphate; Chitin; ADP-glucose; CDP-glucose; UDP-D-galacturonate; D-Mannose 1-phosphate; N-Acetyl-D-mannosamine; alpha-D-Glucose 6-phosphate; Pectin; Chitosan; UDP-L-arabinose; GDP-D-mannuronate; alpha-D-Galactose; Ferricytochrome b5; Ferrocytochrome b5; L-Fucose; UDP-N-acetylmuramate; N-Acetyl-D-galactosamine; UDP-N-acetyl-D-mannosamine; CDP-4-dehydro-6-deoxy-D-glucose; GDP-4-dehydro-6-deoxy-D-mannose; UDP-apiose; Chitobiose; CDP-abequose; UDP-L-rhamnose; GDP-L-galactose; 1,4-beta-D-Xylan; Arabinan; N-Acetylmuramate; GDP-6-deoxy-D-talose; L-Fucose 1-phosphate; GDP-6-deoxy-D-mannose; N-Glycoloyl-neuraminate; CDP-3,6-dideoxy-D-glucose; CDP-3,6-dideoxy-D-mannose; CMP-N-glycoloylneuraminate; UDP-alpha-D-galactofuranose; beta-L-Arabinose 1-phosphate; 1-Phospho-alpha-D-galacturonate; UDP-4-dehydro-6-deoxy-D-glucose; N-Acetyl-D-mannosamine 6-phosphate; CDP-4-dehydro-3,6-dideoxy-D-glucose; N-Acetyl-alpha-D-glucosamine 1-phosphate; UDP-N-acetyl-2-amino-2-deoxy-D-glucuronate; UDP-2-acetamido-4-dehydro-2,6-dideoxyglucose; UDP-2-acetamido-4-amino-2,4,6-trideoxy-alpha-D-glucose; UDP-N-acetyl-3-(1-carboxyvinyl)-D-glucosamine; D-Glucuronate 1-phosphate; D-Glucosaminide; alpha-D-Glucosamine 1-phosphate; UDP-N-acetyl-D-mannosaminouronate; N-Acetylneuraminate 9-phosphate; D-Galactosamine 6-phosphate; UDP-6-sulfoquinovose; UDP-N-acetyl-D-galactosaminuronic acid; GDP-L-gulose; UDP-L-Ara4N; UDP-L-Ara4FN; UDP-L-Ara4O; Undecaprenyl phosphate alpha-L-Ara4FN; Undecaprenyl phosphate alpha-L-Ara4N; alpha-D-Arabinopyranose 1-phosphate; N-Acetylmuramic acid 6-phosphate; GDP-D-arabinopyranose; CDP-4-dehydro-3,6-dideoxy-D-glucose epimer; CDP-ascarylose; UDP-4-keto-rhamnose; N-Acetyl-alpha-D-galactosamine 1-phosphate; UDP-L-arabinofuranose; UDP-2,3-diacetamido-2,3-dideoxy-alpha-D-glucuronate; UDP-2,3-diacetamido-2,3-dideoxy-alpha-D-mannuronate; 1,6-Anhydro-N-acetyl-beta-muramate; UDP-2-acetamido-2,6-dideoxy-beta-L-arabino-hexos-4-ulose; UDP-4-amino-4,6-dideoxy-N-acetyl-beta-L-altrosamine; UDP-2,4-bis(acetamido)-2,4,6-trideoxy-beta-L-altropyranose; 2,4-Bis(acetamido)-2,4,6-trideoxy-beta-L-altropyranose; Pseudaminic acid; CMP-pseudaminic acid; UDP-N,N'-diacetylbacillosamine; UDP-2-acetamido-3-amino-2,3-dideoxy-alpha-D-glucuronate; UDP-2-acetamido-2-deoxy-alpha-D-ribo-hex-3-uluronate; N,N'-Diacetyllegionaminate; CMP-N,N'-diacetyllegionaminate; 2,4-Diacetamido-2,4,6-trideoxy-D-mannopyranose; GDP-4-amino-4,6-dideoxy-alpha-D-mannose; GDP-4-acetamido-4,6-dideoxy-alpha-D-mannose; 3-Deoxy-D-glycero-D-galacto-non-2-ulopyranosonate; N-Acetylmuramic acid alpha-1-phosphate; 3-Deoxy-D-glycero-D-galacto-non-2-ulopyranosonate 9-phosphate; CMP-3-deoxy-D-glycero-D-galacto-non-2-ulopyranosonate; alpha-D-Galactosamine 1-phosphate

[Modules complete in this genome]
UDP-Glc biosynthesis, Glc => UDP-Glc (M00549)
UDP-GlcNAc biosynthesis, eukaryotes, Fru-6P => UDP-GlcNAc (M00892)
UDP-L-Ara biosynthesis, L-Ala => UDP-L-Ala (M00998)
UDP-Xyl/L-Ara biosynthesis, UDP-Glc => UDP-Xyl => UDP-L-Ala (M00997)
UDP-GlcA/GalA biosynthesis, UDP-Glc => UDP-GlcA => UDP-GalA (M00999)
UDP-GlcA biosynthesis, myo-inositol => GlcA => UDP-GlcA (M00994)
UDP-GlcNAc biosynthesis, GlcNAc => UDP-GlcNAc (M01003)
GDP-Man biosynthesis, Man => GDP-Man (M01015)
GDP-L-Fuc biosynthesis, L-Fuc => GDP-L-Fuc (M01001)
GDP-Man biosynthesis, Fru-6P => GDP-Man (M01000)

[Related pathways]
Glycolysis / Gluconeogenesis; Pentose and glucuronate interconversions; Fructose and mannose metabolism; Galactose metabolism; Ascorbate and aldarate metabolism; Starch and sucrose metabolism; N-Glycan biosynthesis
